Histidine metabolism - Lotus japonicus
KEGG pathway lja00340
Organism: Lotus japonicus (Eukaryotes > Plants > Eudicots > Pea family)
The steps and any description are KEGG's general ones. This genome's genes are matched to them by orthology.
Class: Metabolism > Amino acid metabolism

[Histidine biosynthesis, PRPP => histidine (module M00026, complete in this genome)]
Step 1: 5-Phospho-alpha-D-ribose 1-diphosphate <=> 1-(5-Phospho-D-ribosyl)-ATP. 1-(5-Phospho-D-ribosyl)-ATP + Diphosphate <=> ATP + 5-Phospho-alpha-D-ribose 1-diphosphate (R01071, EC 2.4.2.17). Catalysed by ATP phosphoribosyltransferase: Lj4g3v2400820.1.
Step 2: 1-(5-Phospho-D-ribosyl)-ATP => Phosphoribosyl-AMP. 1-(5-Phospho-D-ribosyl)-ATP + H2O <=> Phosphoribosyl-AMP + Diphosphate (R04035, EC 3.6.1.31). Catalysed by phosphoribosyl-AMP cyclohydrolase / phosphoribosyl-ATP pyrophosphohydrolase: Lj1g3v3918060.1, Lj1g3v3918060.2, Lj2g3v0911700.1.
Step 3: Phosphoribosyl-AMP => 5-(5-Phospho-D-ribosylaminoformimino)-1-(5-phosphoribosyl)-imidazole-4-carboxamide. Phosphoribosyl-AMP + H2O <=> 5-(5-Phospho-D-ribosylaminoformimino)-1-(5-phosphoribosyl)-imidazole-4-carboxamide (R04037, EC 3.5.4.19). Catalysed by phosphoribosyl-AMP cyclohydrolase / phosphoribosyl-ATP pyrophosphohydrolase: Lj1g3v3918060.1, Lj1g3v3918060.2, Lj2g3v0911700.1.
Step 4: 5-(5-Phospho-D-ribosylaminoformimino)-1-(5-phosphoribosyl)-imidazole-4-carboxamide <=> N-(5'-Phospho-D-1'-ribulosylformimino)-5-amino-1-(5''-phospho-D-ribosyl)-4-imidazolecarboxamide (R04640, EC 5.3.1.16). Catalysed by phosphoribosylformimino-5-aminoimidazole carboxamide ribotide isomerase: Lj1g3v0969950.1, Lj1g3v0969950.2, Lj1g3v0969950.3, Lj1g3v0969950.4.
Step 5: N-(5'-Phospho-D-1'-ribulosylformimino)-5-amino-1-(5''-phospho-D-ribosyl)-4-imidazolecarboxamide => D-erythro-1-(Imidazol-4-yl)glycerol 3-phosphate. N-(5'-Phospho-D-1'-ribulosylformimino)-5-amino-1-(5''-phospho-D-ribosyl)-4-imidazolecarboxamide + L-Glutamine <=> D-erythro-1-(Imidazol-4-yl)glycerol 3-phosphate + 1-(5'-Phosphoribosyl)-5-amino-4-imidazolecarboxamide + L-Glutamate (R04558, EC 4.3.2.10). Catalysed by imidazole glycerol-phosphate synthase: Lj4g3v0014330.1, Lj0g3v0058939.1, Lj0g3v0058939.2.
Step 6: D-erythro-1-(Imidazol-4-yl)glycerol 3-phosphate => 3-(Imidazol-4-yl)-2-oxopropyl phosphate. D-erythro-1-(Imidazol-4-yl)glycerol 3-phosphate <=> 3-(Imidazol-4-yl)-2-oxopropyl phosphate + H2O (R03457, EC 4.2.1.19). Catalysed by imidazoleglycerol-phosphate dehydratase: Lj5g3v2046060.1.
Step 7: 3-(Imidazol-4-yl)-2-oxopropyl phosphate <=> L-Histidinol phosphate. L-Histidinol phosphate + 2-Oxoglutarate <=> 3-(Imidazol-4-yl)-2-oxopropyl phosphate + L-Glutamate (R03243, EC 2.6.1.9). Catalysed by histidinol-phosphate aminotransferase: Lj2g3v2114150.1.
Step 8: L-Histidinol phosphate => L-Histidinol. L-Histidinol phosphate + H2O <=> L-Histidinol + Orthophosphate (R03013, EC 3.1.3.15). Catalysed by inositol-phosphate phosphatase / L-galactose 1-phosphate phosphatase / histidinol-phosphatase: Lj1g3v3381210.1, Lj1g3v3381210.2.
Step 9: L-Histidinol => L-Histidinal. L-Histidinol + NAD+ <=> L-Histidinal + NADH + H+ (R03012, EC 1.1.1.23). Catalysed by histidinol dehydrogenase: Lj6g3v1629740.1, Lj4g3v0286210.1.
Step 10: L-Histidinal => L-Histidine. L-Histidinal + H2O + NAD+ <=> L-Histidine + NADH + H+ (R01163, EC 1.1.1.23). Catalysed by histidinol dehydrogenase: Lj6g3v1629740.1, Lj4g3v0286210.1.

[Further reactions]
  Imidazole-4-acetaldehyde => Imidazole-4-acetate. Imidazole-4-acetaldehyde + NAD+ + H2O <=> Imidazole-4-acetate + NADH + H+ (R04065, EC 1.2.1.3). Catalysed by aldehyde dehydrogenase (NAD+): Lj3g3v3237960.1, Lj3g3v3237960.2, Lj3g3v3237980.1, Lj0g3v0286699.1, Lj0g3v0286699.2, Lj0g3v0286699.3, Lj0g3v0299699.1, Lj1g3v0838120.1, Lj0g3v0274549.1, Lj0g3v0274549.2, Lj0g3v0133709.1, Lj2g3v1014560.1, Lj2g3v1014560.2, Lj1g3v1306830.1, Lj1g3v1306830.2, Lj4g3v1534920.1, Lj4g3v1534920.2, Lj4g3v2827880.1; aldehyde dehydrogenase family 7 member A1: Lj6g3v1177340.1.
  Carnosine => beta-Alanyl-N(pi)-methyl-L-histidine. S-Adenosyl-L-methionine + Carnosine <=> S-Adenosyl-L-homocysteine + beta-Alanyl-N(pi)-methyl-L-histidine (R02144, EC 2.1.1.22). Catalysed by carnosine N-methyltransferase: Lj6g3v0204730.2, Lj6g3v0204730.1.

[Modules complete in this genome]
  Histidine biosynthesis, PRPP => histidine (M00026)
